EMBL GEMs Listeria aquatica FSL S10 1188: genome-scale metabolic model of Listeria aquatica FSL S10 1188
Built automatically with CarveMe from the RefSeq genome (Machado et al. 2018, PMID 30192979).

The model has 938 reactions, 761 metabolites and 399 genes. Metabolites by compartment: cytosol 575, extracellular space 117, periplasm 69.
The model file names no subsystems; reactions are grouped by the subsystem or pathway that their identifiers have in BiGG, VMH, KEGG or MetaCyc, so a group may be only a fragment of its pathway.

Subsystems (reactions, genes):
- Exchange and demand reactions: 117, 0
- Cell Envelope Biosynthesis: 83, 23
- Transport: 66, 52
- Cofactor and Prosthetic Group Biosynthesis: 64, 45
- Alternate Carbon Metabolism: 62, 44
- Nucleotide Salvage Pathway: 61, 27
- Transport, Inner Membrane: 51, 20
- Transport, extracellular: 37, 23
- Glycerophospholipid metabolism: 35, 6
- Transport, Outer Membrane Porin: 23, 0
- Purine and Pyrimidine Biosynthesis: 18, 15
- Glycolysis / Gluconeogenesis: 16, 21
- Arginine and proline metabolism: 14, 5
- Inorganic Ion Transport and Metabolism: 14, 4
- Amino acids and related molecules: 13, 8
- Methionine Metabolism: 13, 5
- Membrane Lipid Metabolism: 12, 4
- Threonine and Lysine Metabolism: 12, 12
- Tyrosine, Tryptophan, and Phenylalanine Metabolism: 12, 9
- Reactions with no subsystem: 11, 8
- Oxidative Phosphorylation: 9, 10
- Folate Metabolism: 9, 5
- Membrane Metabolism: 9, 0
- Pentose phosphate pathway: 8, 7
- Valine, leucine, and isoleucine metabolism: 7, 2
- Nucleotides and nucleic acids: 7, 3
- Glycine and Serine Metabolism: 7, 7
- Cysteine Metabolism: 6, 6
- Carbohydrates and related molecules: 6, 6
- Sterol Biosynthesis: 6, 3
- Pyruvate metabolism: 5, 4
- Histidine metabolism: 5, 3
- Nitrogen metabolism: 5, 2
- Aromatic Compound degradation: 5, 1
- Methylglyoxal Metabolism: 5, 5
- Galactose metabolism: 4, 1
- Nucleotide Metabolism: 4, 4
- Amino Acid Metabolism: 4, 2
- Alanine and Aspartate Metabolism: 4, 6
- NAD Metabolism: 4, 2
- Citric Acid Cycle: 3, 3
- Purine metabolism: 3, 2
- Butanoate metabolism: 3, 2
- Fatty Acid Metabolism: 3, 0
- Membrane bioenergetics: 3, 3
- Coenzymes and prosthetic groups: 3, 2
- 1 2 Propanediol Catabolism: 2, 1
- Transport, Outer Membrane: 2, 0
- Glycerolipid metabolism: 2, 3
- Glycine, serine and threonine metabolism: 2, 2
- Other Amino Acid Metabolism: 2, 1
- Pyrimidine metabolism: 2, 1
- Folate biosynthesis: 2, 2
- Polyprenyl Metabolism: 2, 1
- Fatty acid synthesis: 2, 0
- Fructose and mannose metabolism: 2, 4
- Phosphate and sulfur: 2, 1
- Glyoxylate Metabolism: 2, 1
- Glyoxylate and dicarboxylate metabolism: 2, 1
- Anaplerotic Reactions: 2, 2
- Vitamins and Cofactor Biosynthesis: 2, 0
- Biomass and maintenance functions: 2, 3
- Carbohydrate Metabolism: 1, 1
- Vitamins & Cofactor Biosynthesis: 1, 1
- Alternate Carbon, Butanediol Metabolism: 1, 0
- Pyruvate Met: 1, 1
- Nucleotides: 1, 1
- Purine metabolism (De novo): 1, 2
- Stickland Reaction: 1, 1
- beta-Alanine metabolism: 1, 0
- Urea cycle/amino group metabolism: 1, 1
- Starch and sucrose metabolism: 1, 1
- Cellulose Metabolism: 1, 0
- Alternate Carbon and Nitrogen source, Amines and Polyamines Metabolism: 1, 1
- Aromatic Compounds Degradation, B Ketoadipate pathway: 1, 1
- Valine, leucine and isoleucine degradation: 1, 0
- Fatty acid activation: 1, 0
- Methane metabolism: 1, 2
- Energy Metabolism: 1, 0
- One carbon pool by folate: 1, 2
- Calvin cycle/Pentose phosphate pathway: 1, 1
- Glutathione metabolism: 1, 1
- Lipids: 1, 0
- Central Metabolism: 1, 1
- Channel-type facilitator: 1, 6
- Murein Recycling: 1, 1
- ATP-driven transport: 1, 1
- Inositol phosphate metabolism: 1, 0
- Inositol Metabolism: 1, 1
- Photorespiration/Glyoxylate Degredation: 1, 1
- TCA cycle: 1, 2
- Propanoate metabolism: 1, 1
- FUM transport: 1, 1
- Cofactor and Prosthetic Group Metabolism: 1, 2
- Thiamine metabolism: 1, 1
- Tryptophan metabolism: 1, 1
- Aminosugar metabolism: 1, 1

Biomass reaction Biomass reaction: 0.000215957 10-Formyltetrahydrofolate + 0.497466 L-Alanine + 0.000215957 S-Adenosyl-L-methionine + 0.286451 L-Arginine + 0.233442 L-Asparagine + 0.233442 L-Aspartate + 52.4155 ATP + 0.00504062 Calcium + 0.00504062 Chloride + 0.000557809 Coenzyme A + 9.68419e-05 Co2+ + 0.129292 CTP + 0.000686609 Cu2+ + 0.0886878 L-Cysteine + 0.0253397 DATP + 0.0261638 DCTP + 0.0261638 DGTP + 0.0253397 DTTP + 0.000215957 Flavin adenine dinucleotide oxidized + 0.00650293 Fe2+ + 0.00756142 Fe3+ + 0.254849 L-Glutamine + 0.254849 L-Glutamate + 0.59329 Glycine + 0.208303 GTP + 47.0666 H2O + 0.0917461 L-Histidine + 0.281354 L-Isoleucine + 0.189029 Potassium + 0.436303 L-Leucine + 0.332324 L-Lysine + 0.148832 L-Methionine + 0.00840103 Magnesium + 0.000215957 5,10-Methylenetetrahydrofolate + 0.000669178 Mn2+ + 9.68419e-05 Menaquinol 8 + 0.00177318 Nicotinamide adenine dinucleotide + 0.000432883 Nicotinamide adenine dinucleotide phosphate + 0.179414 L-Phenylalanine + 0.214074 L-Proline + 0.000215957 Pyridoxal 5'-phosphate + 0.000215957 Riboflavin + 0.208977 L-Serine + 0.004201 Sulfate + 0.000215957 5,6,7,8-Tetrahydrofolate + 0.000215957 Thiamine diphosphate + 0.245675 L-Threonine + 0.0550478 L-Tryptophan + 0.133541 L-Tyrosine + 0.0968419 Undecaprenyl-diphospho-N-acetylmuramoyl-(N-acetylglucosamine)-L-ala-D-glu-meso-2,6-diaminopimeloyl-D-ala-D-ala + 0.139553 UTP + 0.409798 L-Valine + 0.000330231 Zinc => 52.2462 ADP + 52.2462 H+ + 52.242 Phosphate + 0.749462 Diphosphate